Tricarboxylic acid cycle in Paraconexibacter algicola

Class: Carbohydrate metabolism. Proteins placed by automatic annotation (unreviewed entries).

Sub-pathway: isocitrate from oxaloacetate
Step 1 of 2: citrate synthase (unknown stereospecificity) (EC 2.3.3.16); citrate (Si)-synthase (EC 2.3.3.1). Genes: C7Y72_03120 (A0A2T4UHK0)
  oxaloacetate + acetyl-CoA + H2O = citrate + CoA + H(+) [RHEA:16845]
Step 2 of 2: aconitate hydratase (EC 4.2.1.3). Genes: acnA (C7Y72_03575, A0A2T4UHT0)
  citrate = D-threo-isocitrate [RHEA:10336]

Sub-pathway: succinyl-CoA from 2-oxoglutarate (dehydrogenase route)
Step 1 of 1: dihydrolipoyllysine-residue succinyltransferase (EC 2.3.1.61); oxoglutarate dehydrogenase (succinyl-transferring) (EC 1.2.4.2). Genes: C7Y72_03365 (A0A2T4UHN0)
  N(6)-[(R)-dihydrolipoyl]-L-lysyl-[protein] + succinyl-CoA = N(6)-[(R)-S(8)-succinyldihydrolipoyl]-L-lysyl-[protein] + CoA [RHEA:15213]
  N(6)-[(R)-lipoyl]-L-lysyl-[protein] + 2-oxoglutarate + H(+) = N(6)-[(R)-S(8)-succinyldihydrolipoyl]-L-lysyl-[protein] + CO2 [RHEA:12188]

Sub-pathway: succinate from succinyl-CoA (ligase route)
Step 1 of 1: succinate--CoA ligase (ADP-forming) (EC 6.2.1.5); succinate--CoA ligase (GDP-forming) (EC 6.2.1.4). Genes: sucD (C7Y72_09125, A0A2T4UKM7), sucC (C7Y72_09120, A0A2T4UKS6)
  succinate + ATP + CoA = succinyl-CoA + ADP + phosphate [RHEA:17661]
  GTP + succinate + CoA = succinyl-CoA + GDP + phosphate [RHEA:22120]

Not placed at a step:
Other members. Genes: C7Y72_06915 (A0A2T4UJI4)
